Organism: Secale cereale
Source: MapMan bin assignment (PLAZA 5.0)

Metal chelator transporter (15):
GWHGASIY014746 GWHGASIY014817 GWHGASIY016953 GWHGASIY019141 GWHGASIY019292 GWHGASIY019433 GWHGASIY019449 GWHGASIY020179 GWHGASIY025404 GWHGASIY025405 GWHGASIY029430 GWHGASIY036619 GWHGASIY036637 GWHGASIY042772 GWHGASIY043595

Metal chelator transporter (3):
GWHGASIY032622, GWHGASIY032619, GWHGASIY025323

Phosphate transporter (4):
GWHGASIY010281, GWHGASIY022410, GWHGASIY032684, GWHGASIY032687

MapMan bin: Solute transport > carrier-mediated transport > MFS superfamily > DHA-1 family
Identifier: 24.2.2.2
Parent bin: Solute transport > carrier-mediated transport > MFS superfamily
Child terms with annotated genes: Solute transport > carrier-mediated transport > MFS superfamily > DHA-1 family > metal chelator transporter (ZIF/TOM) (15); Solute transport > carrier-mediated transport > MFS superfamily > DHA-1 family > metal chelator transporter (TCR) (3); Solute transport > carrier-mediated transport > MFS superfamily > DHA-1 family > phosphate transporter (PHT5) (4)
